Organism: Herminiimonas arsenicoxydans, genome GCA_000026125.1 (Betaproteobacteria); 17 of 20 orthologous groups of one pathway present.

- PurF, Glutamine phosphoribosylpyrophosphate amidotransferase (COG0034; EC 2.4.2.14): HEAR1229 (CAL61405.1, 505 aa)
- PurD, Phosphoribosylamine-glycine ligase (COG0151; EC 6.3.4.13): HEAR0560 (CAL60766.1, 423 aa)
- PurN, Folate-dependent phosphoribosylglycinamide formyltransferase (COG0299; EC 2.1.2.2): HEAR2475 (CAL62603.1, 209 aa)
- PurT, Formate-dependent phosphoribosylglycinamide formyltransferase (COG0027; EC 2.1.2.-): HEAR1388 (CAL61560.1, 407 aa)
- PurU, Formyltetrahydrofolate hydrolase (COG0788; EC 3.5.1.10): HEAR0993 (CAL61175.1, 288 aa)
- PurL1, Phosphoribosylformylglycinamidine (FGAM) synthase, synthetase domain (COG0046; EC 6.3.5.3): HEAR1740 (CAL61896.1, 1336 aa)
- PurL2, Phosphoribosylformylglycinamidine (FGAM) synthase, glutamine amidotransferase domain (COG0047; EC 6.3.5.3): HEAR1740 (CAL61896.1, 1336 aa)
- PurM, Phosphoribosylaminoimidazole (AIR) synthetase (COG0150; EC 6.3.3.1): HEAR2634 (CAL62756.2, 371 aa)
- PurK, Phosphoribosylaminoimidazole carboxylase (NCAIR synthetase) (COG0026; EC 6.3.4.18): HEAR2606 (CAL62728.1, 397 aa)
- PurE, Phosphoribosylcarboxyaminoimidazole (NCAIR) mutase (COG0041; EC 5.4.99.18): HEAR2607 (CAL62729.1, 163 aa)
- PurC, Phosphoribosylaminoimidazole-succinocarboxamide (SAICAR) synthase (COG0152; EC 6.3.2.6): HEAR2608 (CAL62730.1, 298 aa)
- PurB, Adenylosuccinate lyase (COG0015; EC 4.3.2.2): HEAR0312 (CAL60538.2, 455 aa)
- PurH, Phosphoribosylaminoimidazolecarboxamide formyltransferase (AICAR transformylase) (COG0138; EC 2.1.2.3): HEAR0255 (CAL60483.1, 521 aa)
- PurA, Adenylosuccinate synthase (COG0104; EC 6.3.4.4): HEAR1275 (CAL61449.1, 432 aa)
- GuaB, IMP dehydrogenase/GMP reductase (COG0516; EC 1.1.1.205): HEAR1359 (CAL61532.1, 486 aa), HEAR2601 (CAL62723.1, 350 aa)
- GuaA1, GMP synthase, glutamine amidotransferase domain (COG0518; EC 6.3.5.2): HEAR1361 (CAL61534.1, 539 aa)
- GuaA2, GMP synthase, PP-ATPase domain/subunit (COG0519; EC 6.3.5.2): HEAR1361 (CAL61534.1, 539 aa)
Not found in this genome: PurS (COG1828), PurP (COG1759), PurO (COG3363)

Pathway or system: Purine biosynthesis.
